Fanconi anemia pathway - Corticium candelabrum
KEGG pathway cclm03460
Organism: Corticium candelabrum (Eukaryotes > Animals > other Metazoa > Poriferans)
Derived from the reference map by orthology, which does not show that the pathway is active here.
Only part of this genome's gene assignments is listed here.
Class: Genetic Information Processing > Replication and repair

Interactions and regulation (reference wiring, genes placed by orthology)
  Key: -> activation, -| inhibition, => induced expression, =| repressed expression, --- binding, -+- dissociation, ..> indirect effect, -/- lost interaction, ... state change.
  134190824 [ATR] phosphorylates 134183649 [FANCI]
  134195332 [WDR48] -| 134179561 [FANCL]
  134184272 [TELO2] -> 134190824 [ATR]
  The complex of 134179561 [FANCL] + 134180259 [STRA13] + 134182101 [HES1] ubiquitinates 134183649 [FANCI]

Genes
  134193993: DNA polymerase eta [K03509; EC 2.7.7.7]
  134180422: DNA polymerase iota [K03510; EC 2.7.7.7]
  134180468: DNA repair protein RAD51 [K04482]
  134182101: hairy and enhancer of split 1 [K06054]
  134190824: serine/threonine-protein kinase ATR [K06640; EC 2.7.11.1]
  134176666: replication factor A1 [K07466]
  134189432: DNA mismatch repair protein MLH1 [K08734]
  134189646: crossover junction endonuclease MUS81 [K08991; EC 3.1.22.-]
  134179561: E3 ubiquitin-protein ligase FANCL [K10606; EC 2.3.2.27]
  134193360: replication factor A3 [K10740]
  134185837: DNA excision repair protein ERCC-4 [K10848; EC 3.1.-.-]
  134183649: fanconi anemia group I protein [K10895]
  134184272: telomere length regulation protein [K11137]
  134180259: centromere protein X [K15360]
  134195332: WD repeat-containing protein 48 [K15361]
  134184887: DNA polymerase nu [K16618; EC 2.7.7.7]
